# Pantothenate and CoA biosynthesis - Vibrio vulnificus 93U204
KEGG pathway vvl00770
Organism: Vibrio vulnificus 93U204 (Prokaryotes > Bacteria > other Gammaproteobacteria > Vibrio)
The steps and any description are KEGG's general ones. This genome's genes are matched to them by orthology.
Class: Metabolism > Metabolism of cofactors and vitamins

Coenzyme A biosynthesis, pantothenate => CoA (module M00120, complete in this genome):
1) Pantothenate => D-4'-Phosphopantothenate. ATP + Pantothenate <=> ADP + D-4'-Phosphopantothenate (R03018, EC 2.7.1.33). Catalysed by type I pantothenate kinase: VV93_v1c28840.
2) D-4'-Phosphopantothenate => (R)-4'-Phosphopantothenoyl-L-cysteine. CTP + D-4'-Phosphopantothenate + L-Cysteine <=> CMP + Diphosphate + (R)-4'-Phosphopantothenoyl-L-cysteine (R04231, EC 6.3.2.5). Catalysed by phosphopantothenoylcysteine decarboxylase / phosphopantothenate---cysteine ligase: VV93_v1c02750.
3) (R)-4'-Phosphopantothenoyl-L-cysteine => Pantetheine 4'-phosphate. (R)-4'-Phosphopantothenoyl-L-cysteine <=> Pantetheine 4'-phosphate + CO2 (R03269, EC 4.1.1.36). Catalysed by phosphopantothenoylcysteine decarboxylase / phosphopantothenate---cysteine ligase: VV93_v1c02750.
4) Pantetheine 4'-phosphate <=> Dephospho-CoA. ATP + Pantetheine 4'-phosphate <=> Diphosphate + Dephospho-CoA (R03035, EC 2.7.7.3). Catalysed by pantetheine-phosphate adenylyltransferase: coaD (VV93_v1c02830).
5) Dephospho-CoA => CoA. ATP + Dephospho-CoA <=> ADP + CoA (R00130, EC 2.7.1.24). Catalysed by dephospho-CoA kinase: coaE (VV93_v1c24930).

Pantothenate biosynthesis, valine/L-aspartate => pantothenate (module M00119, partly present):
1) L-Valine <=> 3-Methyl-2-oxobutanoic acid. L-Valine + 2-Oxoglutarate <=> 3-Methyl-2-oxobutanoic acid + L-Glutamate (R01214, EC 2.6.1.42). Catalysed by branched-chain amino acid aminotransferase: VV93_v1c29640.
2) 3-Methyl-2-oxobutanoic acid => 2-Dehydropantoate. 5,10-Methylenetetrahydrofolate + 3-Methyl-2-oxobutanoic acid + H2O <=> Tetrahydrofolate + 2-Dehydropantoate (R01226, EC 2.1.2.11). Catalysed by 3-methyl-2-oxobutanoate hydroxymethyltransferase: panB (VV93_v1c24750).
3) 2-Dehydropantoate <=> (R)-Pantoate. (R)-Pantoate + NADP+ <=> 2-Dehydropantoate + NADPH + H+ (R02472, EC 1.1.1.169). Catalysed by 2-dehydropantoate 2-reductase: VV93_v1c23180.
4) New starting compound: L-Aspartate => beta-Alanine. L-Aspartate <=> beta-Alanine + CO2 (R00489, EC 4.1.1.11). Catalysed by aspartate 1-decarboxylase: VV93_v1c13540.
5) (R)-Pantoate + beta-Alanine => Pantothenate. ATP + (R)-Pantoate + beta-Alanine <=> AMP + Diphosphate + Pantothenate (R02473, EC 6.3.2.1). Catalysed by pantoate--beta-alanine ligase: panC (VV93_v1c24760).

Further reactions:
Pantetheine 4'-phosphate <=> Dephospho-CoA. Dephospho-CoA + H2O <=> Pantetheine 4'-phosphate + AMP (R03036, EC 3.6.1.9). Catalysed by nucleoside triphosphate diphosphatase: mazG (VV93_v1c25290).
CoA + Apo-[acyl-carrier protein] => Acyl-carrier protein + Adenosine 3',5'-bisphosphate. CoA + Apo-[acyl-carrier protein] <=> Adenosine 3',5'-bisphosphate + Acyl-carrier protein (R01625, EC 2.7.8.7). Catalysed by holo-[acyl-carrier protein] synthase: acpS (VV93_v1c25360); enterobactin synthetase component D / holo-[acyl-carrier protein] synthase: VV93_v1c42150.
Acyl-carrier protein => Pantetheine 4'-phosphate + Apo-[acyl-carrier protein]. Acyl-carrier protein + H2O <=> Pantetheine 4'-phosphate + Apo-[acyl-carrier protein] (R01623, EC 3.1.4.14). Catalysed by acyl carrier protein phosphodiesterase: VV93_v1c37260.
Pyruvate => (S)-2-Acetolactate. (S)-2-Acetolactate + CO2 <=> 2 Pyruvate (R00226, EC 2.2.1.6). Catalysed by acetolactate synthase I/II/III large subunit: VV93_v1c04610, VV93_v1c29620; acetolactate synthase I/III small subunit: ilvH (VV93_v1c04620); acetolactate synthase II small subunit: ilvM (VV93_v1c29630).
(S)-2-Acetolactate => (R)-2,3-Dihydroxy-3-methylbutanoate. (R)-2,3-Dihydroxy-3-methylbutanoate + NADP+ <=> (S)-2-Acetolactate + NADPH + H+ (R04439, EC 1.1.1.86). Catalysed by ketol-acid reductoisomerase: VV93_v1c00310.
(R)-2,3-Dihydroxy-3-methylbutanoate => 3-Methyl-2-oxobutanoic acid. (R)-2,3-Dihydroxy-3-methylbutanoate <=> 3-Methyl-2-oxobutanoic acid + H2O (R04441, EC 4.2.1.9). Catalysed by dihydroxy-acid dehydratase: VV93_v1c29650.
Pantetheine => Pantetheine 4'-phosphate. ATP + Pantetheine <=> ADP + Pantetheine 4'-phosphate (R02971, EC 2.7.1.33). Catalysed by type I pantothenate kinase: VV93_v1c28840.
N-((R)-Pantothenoyl)-L-cysteine => (R)-4'-Phosphopantothenoyl-L-cysteine. ATP + N-((R)-Pantothenoyl)-L-cysteine <=> ADP + (R)-4'-Phosphopantothenoyl-L-cysteine (R04391, EC 2.7.1.33). Catalysed by type I pantothenate kinase: VV93_v1c28840.

Compounds on the reference map, across all species:
CoA; Pyruvate; L-Aspartate; Adenosine 3',5'-bisphosphate; L-Cysteine; beta-Alanine; Uracil; 3-Methyl-2-oxobutanoic acid; L-Valine; Acyl-carrier protein; 5,6-Dihydrouracil; (R)-Pantoate; Spermine; Pantetheine; Pantothenate; Dephospho-CoA; 2-Dehydropantoate; (R)-4-Dehydropantoate; (R)-3,3-Dimethylmalate; Pantetheine 4'-phosphate; 3-Ureidopropionate; D-4'-Phosphopantothenate; Apo-[acyl-carrier protein]; N-((R)-Pantothenoyl)-L-cysteine; (R)-2,3-Dihydroxy-3-methylbutanoate; (R)-4'-Phosphopantothenoyl-L-cysteine; 3-Aminopropanal; Pantothenol; (S)-2-Acetolactate; (R)-4-Phosphopantoate

Modules complete in this genome:
Valine/isoleucine biosynthesis, pyruvate => valine / 2-oxobutanoate => isoleucine (M00019)
Coenzyme A biosynthesis, pantothenate => CoA (M00120)

Related pathways:
Glycolysis / Gluconeogenesis; Pyrimidine metabolism; Alanine, aspartate and glutamate metabolism; Cysteine and methionine metabolism; Arginine and proline metabolism; beta-Alanine metabolism; Propanoate metabolism
